A KEGG organism pathway
Organism: Bifidobacterium asteroides (Prokaryotes > Bacteria > Actinomycetota > Bifidobacterium)
The steps and any description are KEGG's general ones. This genome's genes are matched to them by orthology.

[Reaction sequence 1 (genes listed for only part of it)]
(1) D-Glyceraldehyde 3-phosphate + Pyruvate <=> 1-Deoxy-D-xylulose 5-phosphate. Pyruvate + D-Glyceraldehyde 3-phosphate <=> 1-Deoxy-D-xylulose 5-phosphate + CO2 (R05636, EC 2.2.1.7). Catalysed by 1-deoxy-D-xylulose-5-phosphate synthase: BAST_1166.
(2) 1-Deoxy-D-xylulose 5-phosphate => 2-C-Methyl-D-erythritol 4-phosphate. 2-C-Methyl-D-erythritol 4-phosphate + NADP+ <=> 1-Deoxy-D-xylulose 5-phosphate + NADPH + H+ (R05688, EC 1.1.1.267). Catalysed by 1-deoxy-D-xylulose-5-phosphate reductoisomerase: BAST_0491.
(3) 2-C-Methyl-D-erythritol 4-phosphate => 4-(Cytidine 5'-diphospho)-2-C-methyl-D-erythritol. 2-C-Methyl-D-erythritol 4-phosphate + CTP <=> 4-(Cytidine 5'-diphospho)-2-C-methyl-D-erythritol + Diphosphate (R05633, EC 2.7.7.60). Catalysed by 2-C-methyl-D-erythritol 4-phosphate cytidylyltransferase: BAST_1413.
(4) 4-(Cytidine 5'-diphospho)-2-C-methyl-D-erythritol => 2-Phospho-4-(cytidine 5'-diphospho)-2-C-methyl-D-erythritol. 4-(Cytidine 5'-diphospho)-2-C-methyl-D-erythritol + ATP <=> 2-Phospho-4-(cytidine 5'-diphospho)-2-C-methyl-D-erythritol + ADP (R05634, EC 2.7.1.148). Catalysed by 4-diphosphocytidyl-2-C-methyl-D-erythritol kinase: BAST_1677.
(5) 2-Phospho-4-(cytidine 5'-diphospho)-2-C-methyl-D-erythritol => 2-C-Methyl-D-erythritol 2,4-cyclodiphosphate. 2-Phospho-4-(cytidine 5'-diphospho)-2-C-methyl-D-erythritol <=> 2-C-Methyl-D-erythritol 2,4-cyclodiphosphate + CMP (R05637, EC 4.6.1.12). Catalysed by 2-C-methyl-D-erythritol 2,4-cyclodiphosphate synthase: BAST_0944.
(6) 2-C-Methyl-D-erythritol 2,4-cyclodiphosphate => 1-Hydroxy-2-methyl-2-butenyl 4-diphosphate. 2-C-Methyl-D-erythritol 2,4-cyclodiphosphate + 2 Reduced ferredoxin <=> 1-Hydroxy-2-methyl-2-butenyl 4-diphosphate + H2O + 2 Oxidized ferredoxin (R08689, EC 1.17.7.1). Catalysed by (E)-4-hydroxy-3-methylbut-2-enyl-diphosphate synthase: BAST_0492. Alternatively: 1-Hydroxy-2-methyl-2-butenyl 4-diphosphate + H2O + Oxidized flavodoxin <=> 2-C-Methyl-D-erythritol 2,4-cyclodiphosphate + Reduced flavodoxin (R10859, EC 1.17.7.3). Catalysed by (E)-4-hydroxy-3-methylbut-2-enyl-diphosphate synthase: BAST_0492.
(7) 1-Hydroxy-2-methyl-2-butenyl 4-diphosphate => Isopentenyl diphosphate. 1-Hydroxy-2-methyl-2-butenyl 4-diphosphate + 2 Reduced ferredoxin + 2 H+ <=> Isopentenyl diphosphate + 2 Oxidized ferredoxin + H2O (R05884, EC 1.17.7.4). Catalysed by 4-hydroxy-3-methylbut-2-en-1-yl diphosphate reductase: BAST_0580.
(8) Isopentenyl diphosphate <=> Dimethylallyl diphosphate. Reaction R01123. No gene is listed for this step.

[Reaction sequence 2]
(1) Dimethylallyl diphosphate + Isopentenyl diphosphate => Geranyl diphosphate. Dimethylallyl diphosphate + Isopentenyl diphosphate <=> Diphosphate + Geranyl diphosphate (R01658, EC 2.5.1.1). Catalysed by geranylgeranyl diphosphate synthase, type I: BAST_0637.
(2) Geranyl diphosphate + Isopentenyl diphosphate => trans,trans-Farnesyl diphosphate. Geranyl diphosphate + Isopentenyl diphosphate <=> Diphosphate + trans,trans-Farnesyl diphosphate (R02003, EC 2.5.1.10). Catalysed by geranylgeranyl diphosphate synthase, type I: BAST_0637.
(3) trans,trans-Farnesyl diphosphate + Isopentenyl diphosphate => Geranylgeranyl diphosphate. trans,trans-Farnesyl diphosphate + Isopentenyl diphosphate <=> Diphosphate + Geranylgeranyl diphosphate (R02061, EC 2.5.1.29). Catalysed by geranylgeranyl diphosphate synthase, type I: BAST_0637.

[Further reactions]
- 1-Hydroxy-2-methyl-2-butenyl 4-diphosphate => Dimethylallyl diphosphate. Dimethylallyl diphosphate + 2 Oxidized ferredoxin + H2O <=> 1-Hydroxy-2-methyl-2-butenyl 4-diphosphate + 2 Reduced ferredoxin + 2 H+ (R08210, EC 1.17.7.4). Catalysed by 4-hydroxy-3-methylbut-2-en-1-yl diphosphate reductase: BAST_0580.
- trans,trans-Farnesyl diphosphate => di-trans,poly-cis-Undecaprenyl diphosphate. trans,trans-Farnesyl diphosphate + 8 Isopentenyl diphosphate <=> di-trans,poly-cis-Undecaprenyl diphosphate + 8 Diphosphate (R06447, EC 2.5.1.31). Catalysed by undecaprenyl diphosphate synthase: BAST_0495.

[Compounds on the reference map, across all species]
Pyruvate; Acetyl-CoA; D-Glyceraldehyde 3-phosphate; Isopentenyl diphosphate; Dimethylallyl diphosphate; Acetoacetyl-CoA; Geranyl diphosphate; Geranylgeranyl diphosphate; (S)-3-Hydroxy-3-methylglutaryl-CoA; (R)-Mevalonate; trans,trans-Farnesyl diphosphate; (R)-5-Phosphomevalonate; (2E,6E)-Farnesol; (R)-5-Diphosphomevalonate; all-trans-Hexaprenyl diphosphate; cis-1,4-Polyisoprene; 2-trans,6-trans-Farnesal; all-trans-Nonaprenyl diphosphate; all-trans-Octaprenyl diphosphate; all-trans-Heptaprenyl diphosphate; Protein C-terminal S-farnesyl-L-cysteine; di-trans,poly-cis-Undecaprenyl diphosphate; Protein C-terminal S-farnesyl-L-cysteine methyl ester; Phytyl diphosphate; ditrans,polycis-Polyprenyl diphosphate; Polyprenol; 2-C-Methyl-D-erythritol 4-phosphate; 4-(Cytidine 5'-diphospho)-2-C-methyl-D-erythritol; 2-Phospho-4-(cytidine 5'-diphospho)-2-C-methyl-D-erythritol; 1-Deoxy-D-xylulose 5-phosphate; 2-C-Methyl-D-erythritol 2,4-cyclodiphosphate; 1-Hydroxy-2-methyl-2-butenyl 4-diphosphate; Isoprene; 2-cis,6-trans-Farnesyl diphosphate; all-trans-Decaprenyl diphosphate; trans,octacis-Decaprenyl diphosphate; Farnesylcysteine; 2-cis,6-cis-Farnesyl diphosphate; tritrans,heptacis-Undecaprenyl diphosphate; trans,polycis-Polyprenyl diphosphate; S-Farnesyl protein; trans,trans-Farnesyl phosphate; Isopentenyl phosphate; (R)-Mevalonate 3-phosphate; (R)-Mevalonate 3,5-bisphosphate; trans-Anhydromevalonate 5-phosphate

This pathway is Terpenoid backbone biosynthesis - Bifidobacterium asteroides.
KEGG pathway bast00900
Class: Metabolism > Metabolism of terpenoids and polyketides

Terpenoids, also known as isoprenoids, are a large class of natural products consisting of isoprene (C5) units. There are two biosynthetic pathways, the mevalonate pathway and the non-mevalonate pathway or the MEP/DOXP pathway, for the terpenoid building blocks: isopentenyl diphosphate (IPP) and dimethylallyl diphosphate (DMAPP). The action of prenyltransferases then generates higher-order building blocks: geranyl diphosphate (GPP), farsenyl diphosphate (FPP), and geranylgeranyl diphosphate (GGPP), which are the precursors of monoterpenoids (C10), sesquiterpenoids (C15), and diterpenoids (C20), respectively. Condensation of these building blocks gives rise to the precursors of sterols (C30) and carotenoids (C40). The MEP/DOXP pathway is absent in higher animals and fungi, but in green plants the MEP/DOXP and mevalonate pathways co-exist in separate cellular compartments. The MEP/DOXP pathway, operating in the plastids, is responsible for the formation of essential oil monoterpenes and linalyl acetate, some sesquiterpenes, diterpenes, and carotenoids and phytol. The mevalonate pathway, operating in the cytosol, gives rise to triterpenes, sterols, and most sesquiterpenes.

[Related pathways]
- Glycolysis / Gluconeogenesis; Ubiquinone and other terpenoid-quinone biosynthesis; Cysteine and methionine metabolism
